# AHCYL1
Organism: Homo sapiens

Predicted complexes listed under this subunit:
- AHCYL1, PLCD3 [hu.MAP3]
- AHCYL1, AHCYL2, PITX2 [hu.MAP3]
- AHCYL1, AHCYL2 [hu.MAP, hu.MAP2]
- AHCYL1, FAM13C, AHCYL2, PITX2 [hu.MAP3]
- AHCYL1, PITX1, FAM13C, AHCYL2, CAPN10 [hu.MAP3]
- AHCYL1, FAM13C, AHCYL2, RASL10B, PITX2 [hu.MAP3]
- AHCYL1, ZIC2, FAM13C, JOSD2, AHCYL2, PITX2 [hu.MAP2]
- AHCYL1, ARL9, CKAP2L, FAM13C, AHCYL2, PITX2 [hu.MAP3]
- AHCYL1, PITX1, FAM13C, AHCYL2, PITX2, CAPN10 [hu.MAP3]
- AHCYL1, ZIC2, HOXC9, NKX2-5, JOSD2, AHCYL2, PITX2 [hu.MAP2]
- AHCYL1, PITX1, CHD9, CREB3L3, FAM13C, FGF11, AHCYL2 [hu.MAP3]
- AHCYL1, DUSP11, ZIC2, HOXB6, TYSND1, FAM13C, JOSD2, AHCYL2, PITX2, PDZRN3 [hu.MAP2]
- AHCYL1, DUSP11, ZIC2, HOXB6, HOXC9, NKX2-5, TYSND1, FAM13C, JOSD2, AHCYL2, PITX2, PDZRN3 [hu.MAP2]